CTP biosynthesis via de novo pathway in Pajaroellobacter abortibovis

Class: Pyrimidine metabolism. Proteins placed by automatic annotation (unreviewed entries).

Sub-pathway: UDP from UMP (UMPK route)
Step 1 of 1: UMP kinase (EC 2.7.4.22). Genes: pyrH (BCY86_00070, A0A1L6MZ88)
  UMP + ATP = UDP + ADP [RHEA:24400]

Sub-pathway: CTP from UDP
Step 2 of 2: CTP synthase (glutamine hydrolyzing) (EC 6.3.4.2). Genes: pyrG (BCY86_06725, A0A1L6MY37)
  UTP + L-glutamine + ATP + H2O = CTP + L-glutamate + ADP + phosphate + 2 H(+) [RHEA:26426]
  L-glutamine + H2O = L-glutamate + NH4(+) [RHEA:15889]
  UTP + NH4(+) + ATP = CTP + ADP + phosphate + 2 H(+) [RHEA:16597]
